Organism: Cucumis sativus
Source: MapMan bin assignment (MapMan store resource 536)

Genes assigned to this bin (2):
- csav3_2g001700
- csav3_3g023470

MapMan bin: Cellular respiration > oxidative phosphorylation > cytochrome c reductase complex > peptidase component MPP heterodimer > subunit alpha
Identifier: 2.4.3.3.1
Parent bin: Cellular respiration > oxidative phosphorylation > cytochrome c reductase complex > peptidase component MPP heterodimer
